Acetyl-CoA biosynthesis in Flavobacterium chungangense

Class: Metabolic intermediate biosynthesis. Proteins placed by automatic annotation (unreviewed entries).

Sub-pathway: acetyl-CoA from acetate
Step 1 of 2: acetate kinase (EC 2.7.2.1). Genes: ackA (FLACHUCJ7_04226, A0A6V6ZC40)
  acetate + ATP = acetyl phosphate + ADP [RHEA:11352]
Step 2 of 2: phosphate acetyltransferase (EC 2.3.1.8). Genes: FLACHUCJ7_04225 (A0A6V6ZC63)
  acetyl-CoA + phosphate = acetyl phosphate + CoA [RHEA:19521]
